XMP biosynthesis via salvage pathway in Bombella intestini

Class: Purine metabolism. Proteins placed by automatic annotation (unreviewed entries).

Sub-pathway: XMP from xanthine
Step 1 of 1: xanthine phosphoribosyltransferase (EC 2.4.2.22); hypoxanthine phosphoribosyltransferase (EC 2.4.2.8). Genes: gpt (AL01_02950, A0A1S8GSG5)
  XMP + diphosphate = xanthine + 5-phospho-alpha-D-ribose 1-diphosphate [RHEA:10800]
  IMP + diphosphate = hypoxanthine + 5-phospho-alpha-D-ribose 1-diphosphate [RHEA:17973]
  GMP + diphosphate = guanine + 5-phospho-alpha-D-ribose 1-diphosphate [RHEA:25424]
